Organism: Lonicera japonica
Source: MapMan bin assignment (PLAZA 5.0)

Genes assigned to this bin (2):
- Lj5C441G3
- Lju50A17G32

MapMan bin: RNA processing > RNA surveillance > exosome complex > associated co-factor activities > Nuclear Exosome Targeting (NEXT) activation complex > RNA helicase component MTR4/HEN2
Identifier: 16.4.1.2.3.1
Parent bin: RNA processing > RNA surveillance > exosome complex > associated co-factor activities > Nuclear Exosome Targeting (NEXT) activation complex
